Maea
Organism: Mus musculus (translated from human by orthology)
Evidence: text mining, prediction, high-throughput screens or automatic expansion of pathway diagrams; not curated as such by hand
Identifier: Q4VC33
Protein name: E3 ubiquitin-protein transferase MAEA

Text-mined or predicted regulation:
- Transcription factors without a cited paper, each regulates transcription of Maea: Cebpa, Ctcf, E2f1, Egr1, Ets1, Fos, Gata3, Hnf4a, Stat1, Tfap2c [PAZAR, DoRothEA confidence D]; E2f4, Mitf [PAZAR, ReMap, DoRothEA confidence B]; Esr1 [HOCOMOCO, PAZAR, DoRothEA confidence C]; Foxp2, Irf1, Kdm5b, Snai2, Sox9, Stat5a, Tp63, Zeb1, Znf750 [ReMap, DoRothEA confidence D]